Cell wall biosynthesis in Roseburia inulinivorans ERR1022345
Subsystem of AGORA2 Roseburia inulinivorans ERR1022345, a genome-scale metabolic model of Roseburia inulinivorans ERR1022345, version 2.01. It holds 43 reactions and 27 genes.

1. CDP-glycerol polyglycerophosphate glycerophosphotransferase
   N-Acetyl-beta-D-mannosaminyl-1,4-N-acetyl-D- glucosaminyldiphosphoundecaprenol + 45 CDPglycerol ⇌ 45 CMP + 45 H+ + Prenol-45n teichoic acid  (cytosol)

2. D-alanine-polyphosphoribitol ligase
   45 D-alanine + 45 ATP + Prenol-45n teichoic acid → 45 AMP + 45 H2O + 45 Diphosphate + Prenol-45n teichoic acid-alanine substituted  (cytosol)

3. Teichoic acid D-alanine substituted export
   Peptidoglycan polymer (n-1 subunits) + Prenol-45n teichoic acid-alanine substituted ⇌ glycerol teichoic acid (n=45), linked, D-ala substituted + Undecaprenyl phosphate  (cytosol)
   Genes: (ERR1022345.contigs.RAST.CDS.1477 or ERR1022345.contigs.RAST.CDS.3647) and ERR1022345.contigs.RAST.CDS.1478

4. UDP-N-acetylglucosamine:undecaprenylphosphate N-acetylglucosamine -1-phosphate transferase, EC 2.7.8.33
   UDP-N-acetyl-alpha-D-glucosamine(2-) + Undecaprenyl phosphate → UMP + Undecaprenyl diphospho N-acetyl-glucosamine  (cytosol)

5. Minor teichoic acid synthesis (n=30)
   H2O + 30 UDP-N-acetyl-D-galactosamine(2-) + 30 UDPglucose ⇌ minor teichoic acid (acetylgalactosamine glucose phosphate, n=30) + 30 UDP + 30 UMP  (cytosol)

6. phospho-N-acetylmuramoyl-pentapeptide-transferase (gamma-glutamate), EC 2.7.8.13
   UDP-N-acetylmuramoyl-L-alanyl-gamma-D-glutamyl-L-lysyl-D-alanyl-D-alanine + Undecaprenyl phosphate → Undecaprenyl-diphospho-N-acetylmuramoyl-L-alanyl-gamma-D-glutamyl-L-lysyl-D-alanyl-D-alanine + UMP  (cytosol)
   Genes: ERR1022345.contigs.RAST.CDS.2746

7. UDP-N-acetylglucosamine-N-acetylmuramyl-(pentapeptide)pyrophosphoryl-undecaprenol N-acetylglucosamine transferase, EC 2.4.1.227
   Undecaprenyl-diphospho-N-acetylmuramoyl-L-alanyl-gamma-D-glutamyl-L-lysyl-D-alanyl-D-alanine + UDP-N-acetyl-alpha-D-glucosamine(2-) → H+ + Undecaprenyl-diphospho-N-acetylmuramoyl-(N-acetylglucosamine)-L-alanyl-gamma-D-glutamyl-L-lysyl-D-alanyl-D-alanine + UDP  (cytosol)
   Genes: ERR1022345.contigs.RAST.CDS.1243

8. glutamine synthetase (uaaGgla), EC 6.3.1.2
   ATP + Ammonium + Undecaprenyl-diphospho-N-acetylmuramoyl-(N-acetylglucosamine)-L-alanyl-gamma-D-glutamyl-L-lysyl-D-alanyl-D-alanine → ADP + H+ + phosphate + Undecaprenyl-diphospho-N-acetylmuramoyl-(N-acetylglucosamine)-L-alanyl-D-isoglutaminyl-L-lysyl-D-alanyl-D-alanine  (cytosol)
   Genes: ERR1022345.contigs.RAST.CDS.567

9. phospho-N-acetylmuramoyl-pentapeptide-transferase (meso-2,6-diaminopimelate), EC 2.7.8.13
   Undecaprenyl phosphate + UDP-N-acetylmuramoyl-L-alanyl-D-glutamyl-meso-2,6-diaminopimeloyl-D-alanyl-D-alanine → Undecaprenyl-diphospho-N-acetylmuramoyl-L-alanyl-D-glutamyl-meso-2,6-diaminopimeloyl-D-alanyl-D-alanine + UMP  (cytosol)
   Genes: ERR1022345.contigs.RAST.CDS.2746

10. UDP-N-acetylglucosamine-N-acetylmuramyl-(pentapeptide)pyrophosphoryl-undecaprenol N-acetylglucosamine transferase, EC 2.4.1.227
   UDP-N-acetyl-alpha-D-glucosamine(2-) + Undecaprenyl-diphospho-N-acetylmuramoyl-L-alanyl-D-glutamyl-meso-2,6-diaminopimeloyl-D-alanyl-D-alanine → H+ + Undecaprenyl-diphospho-N-acetylmuramoyl-(N-acetylglucosamine)-L-ala-D-glu-meso-2,6-diaminopimeloyl-D-ala-D-ala + UDP  (cytosol)
   Genes: ERR1022345.contigs.RAST.CDS.1243

11. glutamine synthetase (uaagmda), EC 6.3.1.2
   ATP + Ammonium + Undecaprenyl-diphospho-N-acetylmuramoyl-(N-acetylglucosamine)-L-ala-D-glu-meso-2,6-diaminopimeloyl-D-ala-D-ala → ADP + H+ + phosphate + Undecaprenyl-diphospho-N-acetylmuramoyl-(N-acetylglucosamine)-L-alanyl-D-glutaminyl-meso-2,6-diaminopimeloyl-D-alanyl-D-alanine  (cytosol)
   Genes: ERR1022345.contigs.RAST.CDS.567

12. Peptidoglycan subunit synthesis
   Peptidoglycan polymer (n-1 subunits) + H+ + Undecaprenyl-diphospho-N-acetylmuramoyl-(N-acetylglucosamine)-L-ala-D-glu-meso-2,6-diaminopimeloyl-D-ala-D-ala → Peptidoglycan polymer (n subunits) + CO2 + Undecaprenyl diphosphate  (cytosol)
   Genes: ERR1022345.contigs.RAST.CDS.1654 or ERR1022345.contigs.RAST.CDS.231

13. undecaprenyl-diphosphatase, EC 3.6.1.27
   H2O + Undecaprenyl diphosphate → H+ + phosphate + Undecaprenyl phosphate  (cytosol)
   Genes: ERR1022345.contigs.RAST.CDS.1155 or ERR1022345.contigs.RAST.CDS.2434

14. Teichoic acid glucose substituted export
   Peptidoglycan polymer (n-1 subunits) + Prenol-45n teichoic acid-glucose substituted ⇌ glycerol teichoic acid (n=45), linked, glucose substituted + Undecaprenyl phosphate  (cytosol)
   Genes: (ERR1022345.contigs.RAST.CDS.1477 or ERR1022345.contigs.RAST.CDS.3647) and ERR1022345.contigs.RAST.CDS.1478

15. Teichoic acid unsubstituted export
   Peptidoglycan polymer (n-1 subunits) + Prenol-45n teichoic acid ⇌ glycerol teichoic acid (n=45), linked, unsubstituted + Undecaprenyl phosphate  (cytosol)
   Genes: (ERR1022345.contigs.RAST.CDS.1477 or ERR1022345.contigs.RAST.CDS.3647) and ERR1022345.contigs.RAST.CDS.1478

16. Polyglycerol-phosphate alpha-glucosyltransferase
   Prenol-45n teichoic acid + 45 UDPglucose ⇌ 45 H+ + Prenol-45n teichoic acid-glucose substituted + 45 UDP  (cytosol)

17. glucosamine-1-phosphate N-acetyltransferase, EC 2.3.1.157
   Acetyl-CoA + D-Glucosamine 1-phosphate → N-Acetyl-D-glucosamine 1-phosphate + CoA + H+  (cytosol)
   Genes: (ERR1022345.contigs.RAST.CDS.2551 or ERR1022345.contigs.RAST.CDS.3428) and ERR1022345.contigs.RAST.CDS.2551

18. glutamine synthetase (uaaAgld), EC 6.3.1.2
   ATP + Ammonium + Undecaprenyl-diphospho-N-acetylmuramoyl-(N-acetylglucosamine)-L-alanyl-D-glutamyl-L-lysyl-D-alanyl-D-alanine → ADP + H+ + phosphate + Undecaprenyl-diphospho-N-acetylmuramoyl-(N-acetylglucosamine)-L-alanyl-D-glutaminyl-L-lysyl-D-alanyl-D-alanine  (cytosol)
   Genes: ERR1022345.contigs.RAST.CDS.567

19. Hexadecanoyl(palmitoyl)-glycerol-3-phosphate O-acyltransferase
   Glycerol 3-phosphate + fa6coa,Iso-C16:0 CoA Isohexadecanoyl-CoA ⇌ 1-hexadecanoyl-sn-glycerol 3-phosphate + CoA  (cytosol)
   Genes: ERR1022345.contigs.RAST.CDS.2081 and (ERR1022345.contigs.RAST.CDS.2111 or ERR1022345.contigs.RAST.CDS.3295)

20. isoheptadecanoyl-UDP-glucosyltransferase (monoglucosyl)
   1,2-Diisoheptadecanoyl-sn-glycerol + UDPglucose ⇌ H+ + Monoglucosyl-1,2 diisoheptadecanoylglycerol + UDP  (cytosol)
   Genes: ERR1022345.contigs.RAST.CDS.3294

21. isoheptadecanoyl-UDP-glucosyltransferase (diglucosyl)
   Monoglucosyl-1,2 diisoheptadecanoylglycerol + UDPglucose ⇌ Diglucosyl-1,2 diisoheptadecanoylglycerol + H+ + UDP  (cytosol)
   Genes: ERR1022345.contigs.RAST.CDS.3294

22. isopentadecanoyl-UDP-glucosyltransferase (monoglucosyl)
   1,2-Diisopentadecanoyl-sn-glycerol + UDPglucose ⇌ H+ + Monoglucosyl-1,2 diisopentadecanoylglycerol + UDP  (cytosol)
   Genes: ERR1022345.contigs.RAST.CDS.3294

23. isopentadecanoyl-UDP-glucosyltransferase (diglucosyl)
   Monoglucosyl-1,2 diisopentadecanoylglycerol + UDPglucose ⇌ Diglucosyl-1,2 diisopentadecanoylglycerol + H+ + UDP  (cytosol)
   Genes: ERR1022345.contigs.RAST.CDS.3294

24. isotetradecanoyl-UDP-glucosyltransferase (monoglucosyl)
   1,2-Diisotetradecanoyl-sn-glycerol + UDPglucose ⇌ H+ + Monoglucosyl-1,2 diisotetradecanoylglycerol + UDP  (cytosol)
   Genes: ERR1022345.contigs.RAST.CDS.3294

25. isotetradecanoyl-UDP-glucosyltransferase (diglucosyl)
   Monoglucosyl-1,2 diisotetradecanoylglycerol + UDPglucose ⇌ Diglucosyl-1,2 diisotetradecanoylglycerol + H+ + UDP  (cytosol)
   Genes: ERR1022345.contigs.RAST.CDS.3294

26. isohexadecanoyl-UDP-glucosyltransferase (monoglucosyl)
   1,2-Diisohexadecanoyl-sn-glycerol + UDPglucose ⇌ H+ + Monoglucosyl-1,2 diisohexadecanoylglycerol + UDP  (cytosol)
   Genes: ERR1022345.contigs.RAST.CDS.3294

27. isohexadecanoyl-UDP-glucosyltransferase (diglucosyl)
   Monoglucosyl-1,2 diisohexadecanoylglycerol + UDPglucose ⇌ Diglucosyl-1,2 diisohexadecanoylglycerol + H+ + UDP  (cytosol)
   Genes: ERR1022345.contigs.RAST.CDS.3294

28. Myristoyl-UDP-glucosyltransferase monoglucosyl
   1,2-Diacyl-sn-glycerol (ditetradecanoyl, n-C14:0) + UDPglucose ⇌ H+ + Monoglucosyl-1,2 dimyristoylglycerol + UDP  (cytosol)
   Genes: ERR1022345.contigs.RAST.CDS.3294

29. Myristoyl-UDP-glucosyltransferase diglucosyl
   Monoglucosyl-1,2 dimyristoylglycerol + UDPglucose ⇌ Diglucosyl-1,2 dimyristoylglycerol + H+ + UDP  (cytosol)
   Genes: ERR1022345.contigs.RAST.CDS.3294

30. phosphoglucosamine mutase, EC 5.4.2.10
   D-Glucosamine 1-phosphate ⇌ D-Glucosamine 6-phosphate  (cytosol)
   Genes: ERR1022345.contigs.RAST.CDS.1591 or ERR1022345.contigs.RAST.CDS.1422 or ERR1022345.contigs.RAST.CDS.634 or ERR1022345.contigs.RAST.CDS.1489

31. Palmitoyl-UDP-glucosyltransferase monoglucosyl
   1,2-Diacyl-sn-glycerol (dihexadecanoyl, n-C16:0) + UDPglucose ⇌ H+ + Monoglucosyl-1,2 dipalmitoylglycerol + UDP  (cytosol)
   Genes: ERR1022345.contigs.RAST.CDS.3294

32. Palmitoyl-UDP-glucosyltransferase diglucosyl
   Monoglucosyl-1,2 dipalmitoylglycerol + UDPglucose ⇌ Diglucosyl-1,2 dipalmitoylglycerol + H+ + UDP  (cytosol)
   Genes: ERR1022345.contigs.RAST.CDS.3294

33. Stearoyl-glycerol-3-phosphate O-acyltransferase
   Glycerol 3-phosphate + Stearoyl-CoA (n-C18:0CoA) → 1-octadecanoyl-sn-glycerol 3-phosphate + CoA  (cytosol)
   Genes: (ERR1022345.contigs.RAST.CDS.3295 or ERR1022345.contigs.RAST.CDS.2111) and ERR1022345.contigs.RAST.CDS.2081

34. Stearoyl-UDP-glucosyltransferase monoglucosyl
   1,2-Diacyl-sn-glycerol (dioctadecanoyl, n-C18:0) + UDPglucose → H+ + Monoglucosyl-1,2 distearoylglycerol + UDP  (cytosol)
   Genes: ERR1022345.contigs.RAST.CDS.3294

35. Stearoyl-UDP-glucosyltransferase diglucosyl
   Monoglucosyl-1,2 distearoylglycerol + UDPglucose → Diglucosyl-1,2 distearoylglycerol + H+ + UDP  (cytosol)
   Genes: ERR1022345.contigs.RAST.CDS.3294

36. Tetradecanoyl-CoA(myristoyl)-glycerol-3-phosphate O-acyltransferase
   Glycerol 3-phosphate + Tetradecanoyl-CoA (n-C14:0CoA) ⇌ 1-tetradecanoyl-sn-glycerol 3-phosphate + CoA  (cytosol)
   Genes: ERR1022345.contigs.RAST.CDS.2081 and (ERR1022345.contigs.RAST.CDS.3295 or ERR1022345.contigs.RAST.CDS.2111)

37. DTDP-4-Dehydrorhamnose 3, 5-Epimerase, EC 5.1.3.13
   dTDP-4-dehydro-6-deoxy-alpha-D-glucose(2-) → dTDP-4-dehydro-6-deoxy-L-mannose(2-)  (cytosol)
   Genes: ERR1022345.contigs.RAST.CDS.1479

38. UDP-N-acetylenolpyruvoylglucosamine reductase, EC 1.1.1.158
   H+ + NADPH + UDP-N-acetyl-3-O-(1-carboxyvinyl)-D-glucosamine → NADP+ + UDP-N-acetylmuramate  (cytosol)
   Genes: ERR1022345.contigs.RAST.CDS.1675

39. UDP-N-acetylmuramoyl-L-alanine synthetase, EC 6.3.2.8
   L-alanine + ATP + UDP-N-acetylmuramate → ADP + H+ + phosphate + UDP-N-acetylmuramoyl-L-alanine  (cytosol)
   Genes: ERR1022345.contigs.RAST.CDS.2555

40. UDP-N-acetylmuramoyl-L-alanyl-D-glutamate synthetase, EC 6.3.2.9
   ATP + D-Glutamate + UDP-N-acetylmuramoyl-L-alanine → ADP + H+ + phosphate + UDP-N-acetylmuramoyl-L-alanyl-D-glutamate  (cytosol)
   Genes: ERR1022345.contigs.RAST.CDS.2745

41. UDP-N-acetylmuramoyl-L-alanyl-D-glutamyl-meso-2,6-diaminopimelate synthetase, EC 6.3.2.13
   meso-2,6-Diaminoheptanedioate + ATP + UDP-N-acetylmuramoyl-L-alanyl-D-glutamate → ADP + H+ + phosphate + UDP-N-acetylmuramoyl-L-alanyl-D-gamma-glutamyl-meso-2,6-diaminopimelate  (cytosol)
   Genes: ERR1022345.contigs.RAST.CDS.3193 or ERR1022345.contigs.RAST.CDS.1896

42. UDP-N-acetylmuramoyl-L-alanyl-D-glutamyl-meso-2,6-diaminopimeloyl-D-alanyl-D-alanine synthetase, EC 6.3.2.15
   D-Alanyl-D-alanine + ATP + UDP-N-acetylmuramoyl-L-alanyl-D-gamma-glutamyl-meso-2,6-diaminopimelate → ADP + H+ + phosphate + UDP-N-acetylmuramoyl-L-alanyl-D-glutamyl-meso-2,6-diaminopimeloyl-D-alanyl-D-alanine  (cytosol)

43. Undecaprenyl diphosphate synthase, EC 2.5.1.31
   Farnesyl diphosphate + 8 Isopentenyl diphosphate → 8 Diphosphate + Undecaprenyl diphosphate  (cytosol)
   Genes: ERR1022345.contigs.RAST.CDS.3520

Genes: ERR1022345.contigs.RAST.CDS.2551, ERR1022345.contigs.RAST.CDS.3428, ERR1022345.contigs.RAST.CDS.567, ERR1022345.contigs.RAST.CDS.2081, ERR1022345.contigs.RAST.CDS.2111, ERR1022345.contigs.RAST.CDS.3295, ERR1022345.contigs.RAST.CDS.3294, ERR1022345.contigs.RAST.CDS.2746, ERR1022345.contigs.RAST.CDS.1654, ERR1022345.contigs.RAST.CDS.231, ERR1022345.contigs.RAST.CDS.1591, ERR1022345.contigs.RAST.CDS.1422, ERR1022345.contigs.RAST.CDS.634, ERR1022345.contigs.RAST.CDS.1489, ERR1022345.contigs.RAST.CDS.1479, ERR1022345.contigs.RAST.CDS.1477, ERR1022345.contigs.RAST.CDS.3647, ERR1022345.contigs.RAST.CDS.1478, ERR1022345.contigs.RAST.CDS.3193, ERR1022345.contigs.RAST.CDS.1896, ERR1022345.contigs.RAST.CDS.1243, ERR1022345.contigs.RAST.CDS.2745, ERR1022345.contigs.RAST.CDS.2555, ERR1022345.contigs.RAST.CDS.1675, ERR1022345.contigs.RAST.CDS.1155, ERR1022345.contigs.RAST.CDS.2434, ERR1022345.contigs.RAST.CDS.3520